One subsystem of 2583377.4 (emmamglass/ProbioticsAndWomensHealth), a genome-scale metabolic model of Saccharibacillus brassicae: 11 reactions and 7 genes.
The model file names no subsystems; reactions are grouped by the subsystem or pathway that their identifiers have in BiGG, VMH, KEGG or MetaCyc, so a group may be only a fragment of its pathway.
The model names genes by KEGG entries, such as fbt:D770_26420. These are probably homologs, not this organism's own genes.

1. 1,3,4,6-Tetrachloro-1,4-cyclohexadiene chlorohydrolase, EC 3.8.1.5
   1,3,4,6-Tetrachloro-1,4-cyclohexadiene + H2O <=> H+ + Cl- + 2,4,5-Trichloro-2,5-cyclohexadiene-1-ol  (cytosol)
   Genes: fbt:D770_26420 or dia:Dtpsy_1592

2. LINB2-RXN, EC 3.8.1.5
   2,4,5-Trichloro-2,5-cyclohexadiene-1-ol + H2O <=> 2,5-Dichloro-2,5-cyclohexadiene-1,4-diol + H+ + Cl-  (cytosol)
   Genes: fbt:D770_26420 or dia:Dtpsy_1592

3. beta-hexachlorocyclohexane halidohydrolase, EC 3.8.1.5
   beta-BHC + H2O <=> beta-2,3,4,5,6-Pentachlorocyclohexanol + H+ + Cl-  (cytosol)
   Genes: fbt:D770_26420 or dia:Dtpsy_1592

4. beta-2,3,4,5,6-Pentachlorocyclohexanol halidohydrolase, EC 3.8.1.5
   H2O + beta-2,3,4,5,6-Pentachlorocyclohexanol <=> beta-2,3,5,6-Tetrachloro-1,4-cyclohexanediol + H+ + Cl-  (cytosol)
   Genes: fbt:D770_26420 or dia:Dtpsy_1592

5. 4-carboxymethylenebut-2-en-4-olide lactonohydrolase, EC 3.1.1.45
   trans-4-Carboxymethylenebut-2-en-4-olide + H2O <=> Maleylacetate + H+  (cytosol)
   Genes: llu:AKJ09_01258 or yru:BD65_1695 or afr:AFE_2210

6. 4-Carboxymethylenebut-2-en-4-olide lactonohydrolase, EC 3.1.1.45
   4-Carboxymethylenebut-2-en-4-olide + H2O <=> H+ + Maleylacetate  (cytosol)
   Genes: llu:AKJ09_01258 or yru:BD65_1695 or afr:AFE_2210

7. 4-carboxymethylenebut-2-en-4-olide lactonohydrolase, EC 3.1.1.45
   2,5-Dichloro-carboxymethylenebut-2-en-4-olide + H2O => 2,5-Dichloro-4-oxohex-2-enedioate + H+  (cytosol)
   Genes: llu:AKJ09_01258 or yru:BD65_1695 or afr:AFE_2210

8. 2,3,5-trichlorodienelactone lactonohydrolase, EC 3.1.1.45
   2,3,5-Trichlorodienelactone + H2O => 2,3,5-Trichloromaleylacetate + H+  (cytosol)
   Genes: llu:AKJ09_01258 or yru:BD65_1695 or afr:AFE_2210

9. Protoanemonin lactonohydrolase, EC 3.1.1.45
   Protoanemonin + H2O <=> cis-Acetylacrylate + H+  (cytosol)
   Genes: llu:AKJ09_01258 or yru:BD65_1695 or afr:AFE_2210

10. rxn03560, EC 1.13.11.-, 1.13.11.66
   O2 + Quinol => 4-Hydroxymuconic semialdehyde + H+  (cytosol)
   Genes: sphm:G432_21695

11. rxn03706, EC 1.13.11.2
   4-Chlorocatechol + O2 => 5-Chloro-2-hydroxymuconic semialdehyde + H+  (cytosol)
   Genes: saca:FFV09_19215

Genes: fbt:D770_26420, dia:Dtpsy_1592, llu:AKJ09_01258, yru:BD65_1695, afr:AFE_2210, sphm:G432_21695, saca:FFV09_19215

Subsystem: Chlorocyclohexane and chlorobenzene degradation